ecModel_batch_improved (Yeast-Species-GEMs, ec_Naumovozyma_castellii_GEM): Riboflavin metabolism
Organism: Naumovozyma castellii
8 reactions and 8 genes.

- GTP + 3 H2O → 2,5-diamino-4-hydroxy-6-(5-phosphoribosylamino)pyrimidine + diphosphate + formate + 2 H+ in the cytoplasm. GTP cyclohydrolase II (EC 3.5.4.25), encoded by G0V851_NAUCC.
- 2,5-diamino-4-hydroxy-6-(5-phosphoribosylamino)pyrimidine + H+ + NADPH → 2,5-diamino-6-(5-phosphono)ribitylamino-4(3H)-pyrimidinone + NADP(+) in the cytoplasm. 2,5-diamino-6-ribosylamino-4(3H)-pyrimidinone 5'-phosphate reductase (NADPH) (EC 1.1.1.302), encoded by G0VK72_NAUCC.
- 2,5-diamino-6-(5-phosphono)ribitylamino-4(3H)-pyrimidinone + H+ + H2O → 5-amino-6-(5-phosphoribitylamino)uracil + ammonium in the cytoplasm. 2,5-diamino-6-ribitylamino-4(3H)-pyrimidinone 5'-phosphate deaminase (EC 3.5.4.26, 5.4.99.28), encoded by G0VK46_NAUCC or G0VCY0_NAUCC.
- ATP + riboflavin → ADP + FMN + H+ in the mitochondrion. riboflavin kinase (EC 2.7.1.26), encoded by G0VBM2_NAUCC.
- 2 6,7-dimethyl-8-(1-D-ribityl)lumazine → 5-amino-6-(D-ribitylamino)uracil + riboflavin in the cytoplasm. riboflavin synthase (EC 2.5.1.9), encoded by G0VFJ8_NAUCC.
- ATP + riboflavin → ADP + FMN + H+ in the cytoplasm. riboflavin kinase (EC 2.7.1.26), encoded by G0VBM2_NAUCC.
- ATP + FMN + H+ → diphosphate + FAD in the cytoplasm. FMN adenylyltransferase (EC 2.7.7.2), encoded by G0VK53_NAUCC.
- D-ribulose 5-phosphate + 3.9683e-05 prot_G0VK82 → 2-hydroxy-3-oxobutyl phosphate + formate + H+ in the cytoplasm. 3,4-dihydroxy-2-butanone-4-phosphate synthase (No1), encoded by G0VK82_NAUCC.